A KEGG organism pathway
Organism: Chitinophaga sp. MD30 (Prokaryotes > Bacteria > Bacteroidota > Chitinophaga)
Genes are placed on KEGG's reference pathway by orthology. The organism may not use every step.

Reactions
- 3-Oxo-OPC8-CoA => OPC6-CoA. OPC6-CoA + Acetyl-CoA <=> CoA + 3-Oxo-OPC8-CoA (R07891, EC 2.3.1.16). Catalysed by acetyl-CoA acyltransferase: CK934_00520, CK934_15450.
- 3-Oxo-OPC6-CoA => OPC4-CoA. OPC4-CoA + Acetyl-CoA <=> CoA + 3-Oxo-OPC6-CoA (R07895, EC 2.3.1.16). Catalysed by acetyl-CoA acyltransferase: CK934_00520, CK934_15450.
- 3-Oxo-OPC4-CoA => (+)-7-Isojasmonic acid CoA. (+)-7-Isojasmonic acid CoA + Acetyl-CoA <=> CoA + 3-Oxo-OPC4-CoA (R07899, EC 2.3.1.16). Catalysed by acetyl-CoA acyltransferase: CK934_00520, CK934_15450.

This pathway is alpha-Linolenic acid metabolism - Chitinophaga sp. MD30.
KEGG pathway chim00592
Class: Metabolism > Lipid metabolism
